Galactose metabolism in Anoxybacillus suryakundensis

Class: Carbohydrate metabolism. Proteins placed by automatic annotation (unreviewed entries).

Member: UDP-glucose 4-epimerase (EC 5.1.3.2). Genes: Ga0061060_11532 (A0A0K6GQM6)
  UDP-alpha-D-glucose = UDP-alpha-D-galactose [RHEA:22168]
